Organism: Marchantia polymorpha
Source: MapMan bin assignment (MapMan store resource 538)

Core components (8):
mapoly0010s0004, mapoly0043s0104, mapoly0089s0043, mapoly0098s0035, mapoly0107s0003, yp_009479707.1, yp_009479710.1, yp_009479726.1

Plant-specific components (4):
mapoly0080s0010, mapoly0085s0067, mapoly0160s0022, mapoly0182s0019

Accessory assembly components (8):
mapoly0020s0071, mapoly0023s0103, mapoly0032s0093, mapoly0038s0090, mapoly0070s0059, mapoly0075s0017, mapoly0075s0024, mapoly0094s0071

MapMan bin: Cellular respiration > oxidative phosphorylation > cytochrome c oxidase complex
Identifier: 2.4.5
Parent bin: Cellular respiration > oxidative phosphorylation
Child terms with annotated genes: Cellular respiration > oxidative phosphorylation > cytochrome c oxidase complex > core components (8); Cellular respiration > oxidative phosphorylation > cytochrome c oxidase complex > plant-specific components (4); Cellular respiration > oxidative phosphorylation > cytochrome c oxidase complex > accessory assembly components (8)
